Carbohydrate metabolism > starch metabolism > degradation > phosphorylation > dikinase regulator (ESV1)
Davidia involucrata, MapMan bin assignment (PLAZA 5.0)

Identifier: 3.2.3.1.3
Parent bin: Carbohydrate metabolism > starch metabolism > degradation > phosphorylation

Genes assigned to this bin (2):
- Dinv31932
- Dinv25909
